One subsystem of EMBL GEMs Lawsonia intracellularis PHE MN1 00, a genome-scale metabolic model of Lawsonia intracellularis PHE MN1 00: 13 reactions and 11 genes.
The model file names no subsystems; reactions are grouped by the subsystem or pathway that their identifiers have in BiGG, VMH, KEGG or MetaCyc, so a group may be only a fragment of its pathway.

1. Anthranilate synthase, EC 4.1.3.27
   Chorismate + L-Glutamine → Anthranilate + L-Glutamate + H+ + Pyruvate  (cytosol)
   Genes: WP_011526498.1

2. Anthranilate phosphoribosyltransferase, EC 2.4.2.18
   Anthranilate + 5-Phospho-alpha-D-ribose 1-diphosphate → Diphosphate + N-(5-Phospho-D-ribosyl)anthranilate  (cytosol)
   Genes: WP_011526499.1

3. Phosphoribosylanthranilate isomerase (irreversible), EC 5.3.1.24
   N-(5-Phospho-D-ribosyl)anthranilate → 1-(2-Carboxyphenylamino)-1-deoxy-D-ribulose 5-phosphate  (cytosol)
   Genes: WP_011526497.1

4. Indole-3-glycerol-phosphate synthase, EC 4.1.1.48
   1-(2-Carboxyphenylamino)-1-deoxy-D-ribulose 5-phosphate + H+ → C'-(3-Indolyl)-glycerol 3-phosphate + CO2 + H2O  (cytosol)
   Genes: WP_011526498.1

5. Tryptophan synthase (indoleglycerol phosphate), EC 4.2.1.20
   C'-(3-Indolyl)-glycerol 3-phosphate + L-Serine → Glyceraldehyde 3-phosphate + H2O + L-Tryptophan  (cytosol)
   Genes: WP_011526495.1 or (WP_011526495.1 and WP_011526496.1)

6. Tryptophanase (L-tryptophan), EC 4.1.99.1
   H2O + L-Tryptophan ⇌ Indole + Ammonium + Pyruvate  (cytosol)

7. Tryptophan synthase (indole), EC 4.2.1.20
   Indole + L-Serine → H2O + L-Tryptophan  (cytosol)
   Genes: WP_011526496.1

8. Phenylalanine transaminase, EC 2.6.1.9
   2-Oxoglutarate + L-Phenylalanine ⇌ L-Glutamate + Phenylpyruvate  (cytosol)
   Genes: WP_011526519.1 or WP_011526998.1

9. Tyrosine transaminase, EC 2.6.1.1, 2.6.1.5, 2.6.1.57
   2-Oxoglutarate + L-Tyrosine ⇌ 3-(4-Hydroxyphenyl)pyruvate + L-Glutamate  (cytosol)
   Genes: WP_011526519.1

10. Indolepyruvate ferredoxin oxidoreductase (hydroxyphenylpyvurate)
   3-(4-Hydroxyphenyl)pyruvate + CoA + Ferredoxin (oxidized form 4:2) ⇌ CO2 + H+ + 4 Hydroxyphenylacetyl CoA C29H42N7O18P3S + Ferredoxin (reduced form 4:2)  (cytosol)
   Genes: WP_011526873.1 and WP_011526874.1 and WP_011526875.1 and WP_015353784.1

11. Indolepyruvate ferredoxin oxidoreductase (phenylpyvurate)
   CoA + Phenylpyruvate + Ferredoxin (oxidized form 4:2) ⇌ CO2 + H+ + Phenylacetyl-CoA + Ferredoxin (reduced form 4:2)  (cytosol)
   Genes: WP_011526873.1 and WP_011526874.1 and WP_011526875.1 and WP_015353784.1

12. Indolepyruvate ferredoxin oxidoreductase
   CoA + Indolepyruvate + Ferredoxin (oxidized form 4:2) ⇌ CO2 + H+ + Ferredoxin (reduced form 4:2) + S-2-(indol-3-yl)acetyl-CoA  (cytosol)
   Genes: WP_011526873.1 and WP_011526874.1 and WP_011526875.1 and WP_015353784.1

13. Indole 3 pyruvate decarboxylase, EC 4.1.1.74
   H+ + Indolepyruvate ⇌ CO2 + Indole 3 acetaldehyde  (cytosol)

Genes: WP_011526499.1, WP_011526498.1, WP_011526873.1, WP_011526874.1, WP_011526875.1, WP_015353784.1, WP_011526519.1, WP_011526998.1, WP_011526497.1, WP_011526495.1, WP_011526496.1

Subsystem: Tyrosine, Tryptophan, and Phenylalanine Metabolism